Organism: Macellibacteroides fermentans. Proteins placed by automatic annotation (unreviewed entries).

Sub-pathway: S-adenosyl-L-methionine from L-methionine
Step 1 of 1: methionine adenosyltransferase (EC 2.5.1.6). Genes: metK (SAMN05660349_02721, A0A1T5E0P3), metK (F5613_002214, A0A8E1ZX23)
  L-methionine + ATP + H2O = S-adenosyl-L-methionine + phosphate + diphosphate [RHEA:21080]

Pathway: S-adenosyl-L-methionine biosynthesis (amino-acid biosynthesis) in Macellibacteroides fermentans.
